# Oropetium_20150105_15481 targets

Organism: Oropetium thomaeum
Source: PlantRegMap
Method: promoter scan with the factor's binding motif, no further support

Genes with the motif in their promoter (555):
Oropetium_20150105_00040 Oropetium_20150105_00070 Oropetium_20150105_00094 Oropetium_20150105_00141 Oropetium_20150105_00157 Oropetium_20150105_00226 Oropetium_20150105_00227 Oropetium_20150105_00351 Oropetium_20150105_00390 Oropetium_20150105_00397 Oropetium_20150105_00496 Oropetium_20150105_00587 Oropetium_20150105_00883 Oropetium_20150105_00887 Oropetium_20150105_00898 Oropetium_20150105_00964 Oropetium_20150105_01006 Oropetium_20150105_01029 Oropetium_20150105_01111 Oropetium_20150105_01160 Oropetium_20150105_01251 Oropetium_20150105_01282 Oropetium_20150105_01379 Oropetium_20150105_01401 Oropetium_20150105_01406
Oropetium_20150105_01417 Oropetium_20150105_01450 Oropetium_20150105_01538 Oropetium_20150105_01559 Oropetium_20150105_01567 Oropetium_20150105_01599 Oropetium_20150105_01734 Oropetium_20150105_01753 Oropetium_20150105_01755 Oropetium_20150105_01769 Oropetium_20150105_01834 Oropetium_20150105_01839 Oropetium_20150105_01910 Oropetium_20150105_01914 Oropetium_20150105_01949 Oropetium_20150105_01970 Oropetium_20150105_02017 Oropetium_20150105_02072 Oropetium_20150105_02144 Oropetium_20150105_02167 Oropetium_20150105_02210 Oropetium_20150105_02226 Oropetium_20150105_02347 Oropetium_20150105_02381 Oropetium_20150105_02406
Oropetium_20150105_02439 Oropetium_20150105_02469 Oropetium_20150105_02497 Oropetium_20150105_02499 Oropetium_20150105_02591 Oropetium_20150105_02624 Oropetium_20150105_02742 Oropetium_20150105_02776 Oropetium_20150105_02777 Oropetium_20150105_02813 Oropetium_20150105_02863 Oropetium_20150105_03024 Oropetium_20150105_03112 Oropetium_20150105_03145 Oropetium_20150105_03147 Oropetium_20150105_03177 Oropetium_20150105_03262 Oropetium_20150105_03359 Oropetium_20150105_03446 Oropetium_20150105_03612 Oropetium_20150105_03683 Oropetium_20150105_03715 Oropetium_20150105_03745 Oropetium_20150105_03804 Oropetium_20150105_03870
Oropetium_20150105_03940 Oropetium_20150105_03949 Oropetium_20150105_03993 Oropetium_20150105_03996 Oropetium_20150105_04160 Oropetium_20150105_04225 Oropetium_20150105_04229 Oropetium_20150105_04233 Oropetium_20150105_04290 Oropetium_20150105_04329 Oropetium_20150105_04346 Oropetium_20150105_04465 Oropetium_20150105_04480 Oropetium_20150105_04490 Oropetium_20150105_04515 Oropetium_20150105_04545 Oropetium_20150105_04595 Oropetium_20150105_04614 Oropetium_20150105_04669 Oropetium_20150105_04675 Oropetium_20150105_04725 Oropetium_20150105_04869 Oropetium_20150105_04912 Oropetium_20150105_04928 Oropetium_20150105_04940
Oropetium_20150105_04941 Oropetium_20150105_05025 Oropetium_20150105_05066 Oropetium_20150105_05108 Oropetium_20150105_05125 Oropetium_20150105_05131 Oropetium_20150105_05161 Oropetium_20150105_05182 Oropetium_20150105_05241 Oropetium_20150105_05281 Oropetium_20150105_05336 Oropetium_20150105_05432 Oropetium_20150105_05440 Oropetium_20150105_05457 Oropetium_20150105_05648 Oropetium_20150105_05663 Oropetium_20150105_05678 Oropetium_20150105_05773 Oropetium_20150105_05808 Oropetium_20150105_05845 Oropetium_20150105_05907 Oropetium_20150105_05921 Oropetium_20150105_05954 Oropetium_20150105_06088 Oropetium_20150105_06090
Oropetium_20150105_06133 Oropetium_20150105_06284 Oropetium_20150105_06305 Oropetium_20150105_06353 Oropetium_20150105_06519 Oropetium_20150105_06564 Oropetium_20150105_06565 Oropetium_20150105_06723 Oropetium_20150105_06783 Oropetium_20150105_06847 Oropetium_20150105_06950 Oropetium_20150105_06965 Oropetium_20150105_06969 Oropetium_20150105_06988 Oropetium_20150105_06993 Oropetium_20150105_07074 Oropetium_20150105_07122 Oropetium_20150105_07201 Oropetium_20150105_07219 Oropetium_20150105_07329 Oropetium_20150105_07355 Oropetium_20150105_07540 Oropetium_20150105_07595 Oropetium_20150105_07623 Oropetium_20150105_07624
Oropetium_20150105_07664 Oropetium_20150105_07846 Oropetium_20150105_07915 Oropetium_20150105_07916 Oropetium_20150105_07964 Oropetium_20150105_08011 Oropetium_20150105_08032 Oropetium_20150105_08034 Oropetium_20150105_08049 Oropetium_20150105_08052 Oropetium_20150105_08053 Oropetium_20150105_08107 Oropetium_20150105_08177 Oropetium_20150105_08239 Oropetium_20150105_08241 Oropetium_20150105_08462 Oropetium_20150105_08474 Oropetium_20150105_08529 Oropetium_20150105_08538 Oropetium_20150105_08550 Oropetium_20150105_08594 Oropetium_20150105_08601 Oropetium_20150105_08632 Oropetium_20150105_08655 Oropetium_20150105_08673
Oropetium_20150105_08683 Oropetium_20150105_08696 Oropetium_20150105_08729 Oropetium_20150105_08825 Oropetium_20150105_08869 Oropetium_20150105_08881 Oropetium_20150105_08882 Oropetium_20150105_09010 Oropetium_20150105_09040 Oropetium_20150105_09052 Oropetium_20150105_09229 Oropetium_20150105_09250 Oropetium_20150105_09255 Oropetium_20150105_09257 Oropetium_20150105_09263 Oropetium_20150105_09337 Oropetium_20150105_09425 Oropetium_20150105_09496 Oropetium_20150105_09550 Oropetium_20150105_09586 Oropetium_20150105_09587 Oropetium_20150105_09793 Oropetium_20150105_09819 Oropetium_20150105_09845 Oropetium_20150105_09875
Oropetium_20150105_09909 Oropetium_20150105_09967 Oropetium_20150105_09968 Oropetium_20150105_10054 Oropetium_20150105_10110 Oropetium_20150105_10203 Oropetium_20150105_10212 Oropetium_20150105_10214 Oropetium_20150105_10311 Oropetium_20150105_10319 Oropetium_20150105_10320 Oropetium_20150105_10364 Oropetium_20150105_10436 Oropetium_20150105_10446 Oropetium_20150105_10538 Oropetium_20150105_10585 Oropetium_20150105_10630 Oropetium_20150105_10631 Oropetium_20150105_10691 Oropetium_20150105_10702 Oropetium_20150105_10808 Oropetium_20150105_10848 Oropetium_20150105_10872 Oropetium_20150105_10891 Oropetium_20150105_10902
Oropetium_20150105_10908 Oropetium_20150105_11065 Oropetium_20150105_11080 Oropetium_20150105_11114 Oropetium_20150105_11134 Oropetium_20150105_11152 Oropetium_20150105_11156 Oropetium_20150105_11182 Oropetium_20150105_11251 Oropetium_20150105_11336 Oropetium_20150105_11494 Oropetium_20150105_11577 Oropetium_20150105_11592 Oropetium_20150105_11599 Oropetium_20150105_11654 Oropetium_20150105_11719 Oropetium_20150105_11785 Oropetium_20150105_11843 Oropetium_20150105_12020 Oropetium_20150105_12107 Oropetium_20150105_12168 Oropetium_20150105_12324 Oropetium_20150105_12345 Oropetium_20150105_12473 Oropetium_20150105_12479
Oropetium_20150105_12523 Oropetium_20150105_12612 Oropetium_20150105_12928 Oropetium_20150105_12975 Oropetium_20150105_13012 Oropetium_20150105_13013 Oropetium_20150105_13046 Oropetium_20150105_13051 Oropetium_20150105_13060 Oropetium_20150105_13065 Oropetium_20150105_13097 Oropetium_20150105_13114 Oropetium_20150105_13117 Oropetium_20150105_13189 Oropetium_20150105_13286 Oropetium_20150105_13300 Oropetium_20150105_13301 Oropetium_20150105_13335 Oropetium_20150105_13425 Oropetium_20150105_13587 Oropetium_20150105_13604 Oropetium_20150105_13629 Oropetium_20150105_13660 Oropetium_20150105_13663 Oropetium_20150105_13669
Oropetium_20150105_13715 Oropetium_20150105_13722 Oropetium_20150105_13799 Oropetium_20150105_13853 Oropetium_20150105_13878 Oropetium_20150105_13913 Oropetium_20150105_13953 Oropetium_20150105_13996 Oropetium_20150105_14091 Oropetium_20150105_14095 Oropetium_20150105_14112 Oropetium_20150105_14178 Oropetium_20150105_14215 Oropetium_20150105_14331 Oropetium_20150105_14470 Oropetium_20150105_14519 Oropetium_20150105_14549 Oropetium_20150105_14640 Oropetium_20150105_14802 Oropetium_20150105_14897 Oropetium_20150105_14920 Oropetium_20150105_14921 Oropetium_20150105_14941 Oropetium_20150105_14978 Oropetium_20150105_15040
Oropetium_20150105_15144 Oropetium_20150105_15195 Oropetium_20150105_15240 Oropetium_20150105_15275 Oropetium_20150105_15352 Oropetium_20150105_15368 Oropetium_20150105_15406 Oropetium_20150105_15456 Oropetium_20150105_15479 Oropetium_20150105_15602 Oropetium_20150105_15628 Oropetium_20150105_15629 Oropetium_20150105_15744 Oropetium_20150105_15767 Oropetium_20150105_15814 Oropetium_20150105_15815 Oropetium_20150105_15828 Oropetium_20150105_15908 Oropetium_20150105_15995 Oropetium_20150105_16027 Oropetium_20150105_16035 Oropetium_20150105_16111 Oropetium_20150105_16141 Oropetium_20150105_16358 Oropetium_20150105_16421
Oropetium_20150105_16561 Oropetium_20150105_16639 Oropetium_20150105_16755 Oropetium_20150105_16816 Oropetium_20150105_16926 Oropetium_20150105_16958 Oropetium_20150105_16997 Oropetium_20150105_17015 Oropetium_20150105_17119 Oropetium_20150105_17141 Oropetium_20150105_17150 Oropetium_20150105_17155 Oropetium_20150105_17218 Oropetium_20150105_17250 Oropetium_20150105_17301 Oropetium_20150105_17335 Oropetium_20150105_17343 Oropetium_20150105_17385 Oropetium_20150105_17569 Oropetium_20150105_17606 Oropetium_20150105_17609 Oropetium_20150105_17617 Oropetium_20150105_17643 Oropetium_20150105_17652 Oropetium_20150105_17757
Oropetium_20150105_17772 Oropetium_20150105_17802 Oropetium_20150105_17816 Oropetium_20150105_17821 Oropetium_20150105_17831 Oropetium_20150105_17833 Oropetium_20150105_17854 Oropetium_20150105_17855 Oropetium_20150105_17862 Oropetium_20150105_17872 Oropetium_20150105_17879 Oropetium_20150105_17906 Oropetium_20150105_17972 Oropetium_20150105_18017 Oropetium_20150105_18045 Oropetium_20150105_18082 Oropetium_20150105_18087 Oropetium_20150105_18270 Oropetium_20150105_18338 Oropetium_20150105_18428 Oropetium_20150105_18538 Oropetium_20150105_18568 Oropetium_20150105_18574 Oropetium_20150105_18604 Oropetium_20150105_18646
Oropetium_20150105_18915 Oropetium_20150105_18972 Oropetium_20150105_19273 Oropetium_20150105_19350 Oropetium_20150105_19474 Oropetium_20150105_19568 Oropetium_20150105_19665 Oropetium_20150105_19733 Oropetium_20150105_19852 Oropetium_20150105_19899 Oropetium_20150105_19919 Oropetium_20150105_19976 Oropetium_20150105_19981 Oropetium_20150105_20128 Oropetium_20150105_20152 Oropetium_20150105_20177 Oropetium_20150105_20296 Oropetium_20150105_20345 Oropetium_20150105_20361 Oropetium_20150105_20370 Oropetium_20150105_20375 Oropetium_20150105_20470 Oropetium_20150105_20475 Oropetium_20150105_20494 Oropetium_20150105_20517
Oropetium_20150105_20549 Oropetium_20150105_20559 Oropetium_20150105_20662 Oropetium_20150105_20726 Oropetium_20150105_20774 Oropetium_20150105_20786 Oropetium_20150105_20863 Oropetium_20150105_20864 Oropetium_20150105_20911 Oropetium_20150105_20914 Oropetium_20150105_20941 Oropetium_20150105_20952 Oropetium_20150105_20962 Oropetium_20150105_20971 Oropetium_20150105_21010 Oropetium_20150105_21016 Oropetium_20150105_21093 Oropetium_20150105_21119 Oropetium_20150105_21149 Oropetium_20150105_21182 Oropetium_20150105_21358 Oropetium_20150105_21435 Oropetium_20150105_21586 Oropetium_20150105_21595 Oropetium_20150105_21646
Oropetium_20150105_21647 Oropetium_20150105_21649 Oropetium_20150105_21669 Oropetium_20150105_21711 Oropetium_20150105_21888 Oropetium_20150105_22077 Oropetium_20150105_22100 Oropetium_20150105_22118 Oropetium_20150105_22135 Oropetium_20150105_22136 Oropetium_20150105_22345 Oropetium_20150105_22489 Oropetium_20150105_22512 Oropetium_20150105_22530 Oropetium_20150105_22566 Oropetium_20150105_22568 Oropetium_20150105_22582 Oropetium_20150105_22659 Oropetium_20150105_22711 Oropetium_20150105_22748 Oropetium_20150105_22811 Oropetium_20150105_22816 Oropetium_20150105_22843 Oropetium_20150105_22898 Oropetium_20150105_22976
Oropetium_20150105_22997 Oropetium_20150105_23070 Oropetium_20150105_23074 Oropetium_20150105_23075 Oropetium_20150105_23079 Oropetium_20150105_23080 Oropetium_20150105_23093 Oropetium_20150105_23115 Oropetium_20150105_23160 Oropetium_20150105_23196 Oropetium_20150105_23253 Oropetium_20150105_23338 Oropetium_20150105_23339 Oropetium_20150105_23389 Oropetium_20150105_23402 Oropetium_20150105_23476 Oropetium_20150105_23487 Oropetium_20150105_23490 Oropetium_20150105_23511 Oropetium_20150105_23566 Oropetium_20150105_23786 Oropetium_20150105_23787 Oropetium_20150105_23853 Oropetium_20150105_23871 Oropetium_20150105_23893
Oropetium_20150105_23899 Oropetium_20150105_23955 Oropetium_20150105_23966 Oropetium_20150105_23994 Oropetium_20150105_23999 Oropetium_20150105_24001 Oropetium_20150105_24046 Oropetium_20150105_24121 Oropetium_20150105_24210 Oropetium_20150105_24226 Oropetium_20150105_24240 Oropetium_20150105_24245 Oropetium_20150105_24248 Oropetium_20150105_24352 Oropetium_20150105_24500 Oropetium_20150105_24546 Oropetium_20150105_24777 Oropetium_20150105_24864 Oropetium_20150105_25045 Oropetium_20150105_25083 Oropetium_20150105_25184 Oropetium_20150105_25381 Oropetium_20150105_25411 Oropetium_20150105_25420 Oropetium_20150105_25553
Oropetium_20150105_25610 Oropetium_20150105_25655 Oropetium_20150105_25737 Oropetium_20150105_25782 Oropetium_20150105_25833 Oropetium_20150105_25959 Oropetium_20150105_25971 Oropetium_20150105_26081 Oropetium_20150105_26130 Oropetium_20150105_26241 Oropetium_20150105_26265 Oropetium_20150105_26267 Oropetium_20150105_26283 Oropetium_20150105_26338 Oropetium_20150105_26392 Oropetium_20150105_26402 Oropetium_20150105_26440 Oropetium_20150105_26516 Oropetium_20150105_26586 Oropetium_20150105_26616 Oropetium_20150105_26635 Oropetium_20150105_26702 Oropetium_20150105_26703 Oropetium_20150105_26714 Oropetium_20150105_26731
Oropetium_20150105_26737 Oropetium_20150105_26791 Oropetium_20150105_26832 Oropetium_20150105_26893 Oropetium_20150105_26968 Oropetium_20150105_27026 Oropetium_20150105_27160 Oropetium_20150105_27161 Oropetium_20150105_27182 Oropetium_20150105_27205 Oropetium_20150105_27322 Oropetium_20150105_27333 Oropetium_20150105_27352 Oropetium_20150105_27364 Oropetium_20150105_27389 Oropetium_20150105_27402 Oropetium_20150105_27408 Oropetium_20150105_27444 Oropetium_20150105_27553 Oropetium_20150105_27582 Oropetium_20150105_27596 Oropetium_20150105_27713 Oropetium_20150105_27843 Oropetium_20150105_28026 Oropetium_20150105_28073
Oropetium_20150105_28200 Oropetium_20150105_28301 Oropetium_20150105_28356 Oropetium_20150105_28393 Oropetium_20150105_28437
